Pathway: Biosynthesis of unsaturated fatty acids - Pimelobacter simplex
KEGG pathway psim01040
Organism: Pimelobacter simplex (Prokaryotes > Bacteria > Actinomycetota > Pimelobacter)
The steps and any description are KEGG's general ones. This genome's genes are matched to them by orthology.
Class: Metabolism > Lipid metabolism

Reactions:
  (6Z,9Z,12Z,15Z,18Z,21Z)-Tetracosahexaenoyl-CoA => (2E,6Z,9Z,12Z,15Z,18Z,21Z)-Tetracosaheptaenoyl-CoA. (6Z,9Z,12Z,15Z,18Z,21Z)-Tetracosahexaenoyl-CoA + Oxygen <=> (2E,6Z,9Z,12Z,15Z,18Z,21Z)-Tetracosaheptaenoyl-CoA + Hydrogen peroxide (R07934, EC 1.3.3.6). Catalysed by acyl-CoA oxidase: KR76_03245.
  (6Z,9Z,12Z,15Z,18Z)-Tetracosapentaenoyl-CoA => (2E,6Z,9Z,12Z,15Z,18Z)-Tetracosahexaenoyl-CoA. (6Z,9Z,12Z,15Z,18Z)-Tetracosapentaenoyl-CoA + Oxygen <=> (2E,6Z,9Z,12Z,15Z,18Z)-Tetracosahexaenoyl-CoA + Hydrogen peroxide (R07950, EC 1.3.3.6). Catalysed by acyl-CoA oxidase: KR76_03245.
  Palmitoyl-CoA => Hexadecanoic acid. Palmitoyl-CoA + H2O <=> CoA + Hexadecanoic acid (R01274, EC 3.1.2.2, 3.1.2.-). Catalysed by acyl-CoA thioesterase I: KR76_05740.
  Stearoyl-CoA => Oleoyl-CoA. Stearoyl-CoA + 2 Ferrocytochrome b5 + Oxygen + 2 H+ <=> Oleoyl-CoA + 2 Ferricytochrome b5 + 2 H2O (R02222, EC 1.14.19.1). Catalysed by stearoyl-CoA desaturase (Delta-9 desaturase): KR76_08135.
  Palmitoyl-CoA => Palmitoleoyl-CoA. Palmitoyl-CoA + 2 Ferrocytochrome b5 + Oxygen + 2 H+ <=> Palmitoleoyl-CoA + 2 Ferricytochrome b5 + 2 H2O (R12173, EC 1.14.19.1). Catalysed by stearoyl-CoA desaturase (Delta-9 desaturase): KR76_08135.
